Protein modification > phosphorylation > TKL protein kinase superfamily > protein kinase (DUF26)
Manihot esculenta, MapMan bin assignment (MapMan store resource 540)

Identifier: 18.4.1.17
Parent bin: Protein modification > phosphorylation > TKL protein kinase superfamily

Genes assigned to this bin (32):
manes.16g014300, LOC110604846, manes.16g017800, LOC110628264, LOC110604443, LOC110603871, manes.16g013800, LOC110601403, LOC110610014, manes.16g014800, manes.16g014900, LOC110616877, LOC110603962, LOC110603951, LOC110603009, manes.16g014000, LOC110603006, LOC110627764, LOC122722125, LOC110618746, manes.16g015000, LOC110600908, LOC110604445, manes.16g014600, LOC110604754,
LOC122722117, LOC110604444, LOC110601463, LOC110604447, LOC110610013, manes.16g013900, manes.16g014200
